A KEGG organism pathway
Organism: Telluria mixta (Prokaryotes > Bacteria > Betaproteobacteria > Telluria)
Derived from the reference map by orthology, which does not show that the pathway is active here.

Genes:
P0M04_04855: 16S ribosomal RNA [K01977]
P0M04_04925: 16S ribosomal RNA [K01977]
P0M04_05025: 16S ribosomal RNA [K01977]
P0M04_05135: 16S ribosomal RNA [K01977]
P0M04_10550: 16S ribosomal RNA [K01977]
P0M04_10620: 16S ribosomal RNA [K01977]
P0M04_10670: 16S ribosomal RNA [K01977]
P0M04_04840: 23S ribosomal RNA [K01980]
P0M04_04910: 23S ribosomal RNA [K01980]
P0M04_05010: 23S ribosomal RNA [K01980]
P0M04_05120: 23S ribosomal RNA [K01980]
P0M04_10565: 23S ribosomal RNA [K01980]
P0M04_10635: 23S ribosomal RNA [K01980]
P0M04_10685: 23S ribosomal RNA [K01980]
rrf (P0M04_04835): 5S ribosomal RNA [K01985]
rrf (P0M04_04905): 5S ribosomal RNA [K01985]
rrf (P0M04_05005): 5S ribosomal RNA [K01985]
rrf (P0M04_05115): 5S ribosomal RNA [K01985]
rrf (P0M04_10570): 5S ribosomal RNA [K01985]
rrf (P0M04_10640): 5S ribosomal RNA [K01985]
rrf (P0M04_10690): 5S ribosomal RNA [K01985]
rpsA (P0M04_00745): 30S ribosomal protein S1 [K02945]
rpsB (P0M04_21745): 30S ribosomal protein S2 [K02967]
rpsC (P0M04_07120): 30S ribosomal protein S3 [K02982]
rpsD (P0M04_07025): 30S ribosomal protein S4 [K02986]
rpsE (P0M04_07065): 30S ribosomal protein S5 [K02988]
rpsF (P0M04_16735): 30S ribosomal protein S6 [K02990]
rpsG (P0M04_07200): 30S ribosomal protein S7 [K02992]
rpsH (P0M04_07080): 30S ribosomal protein S8 [K02994]
rpsI (P0M04_04385): 30S ribosomal protein S9 [K02996]
rpsJ (P0M04_07185): 30S ribosomal protein S10 [K02946]
rpsK (P0M04_07030): 30S ribosomal protein S11 [K02948]
rpsL (P0M04_07205): 30S ribosomal protein S12 [K02950]
rpsM (P0M04_07035): 30S ribosomal protein S13 [K02952]
rpsN (P0M04_07085): 30S ribosomal protein S14 [K02954]
rpsO (P0M04_18025): 30S ribosomal protein S15 [K02956]
rpsP (P0M04_01090): 30S ribosomal protein S16 [K02959]
rpsQ (P0M04_07105): 30S ribosomal protein S17 [K02961]
rpsR (P0M04_16745): 30S ribosomal protein S18 [K02963]
rpsS (P0M04_07130): 30S ribosomal protein S19 [K02965]
rpsT (P0M04_00235): 30S ribosomal protein S20 [K02968]
rpsU (P0M04_13330): 30S ribosomal protein S21 [K02970]
rplA (P0M04_07550): 50S ribosomal protein L1 [K02863]
rplB (P0M04_07135): 50S ribosomal protein L2 [K02886]
rplC (P0M04_07150): 50S ribosomal protein L3 [K02906]
rplD (P0M04_07145): 50S ribosomal protein L4 [K02926]
rplE (P0M04_07090): 50S ribosomal protein L5 [K02931]
rplF (P0M04_07075): 50S ribosomal protein L6 [K02933]
rplI (P0M04_16750): 50S ribosomal protein L9 [K02939]
rplJ (P0M04_07545): 50S ribosomal protein L10 [K02864]
rplL (P0M04_07540): 50S ribosomal protein L7/L12 [K02935]
rplM (P0M04_04390): 50S ribosomal protein L13 [K02871]
rplN (P0M04_07100): 50S ribosomal protein L14 [K02874]
rplO (P0M04_07055): 50S ribosomal protein L15 [K02876]
rplP (P0M04_07115): 50S ribosomal protein L16 [K02878]
rplQ (P0M04_07015): 50S ribosomal protein L17 [K02879]
rplR (P0M04_07070): 50S ribosomal protein L18 [K02881]
rplS (P0M04_01075): 50S ribosomal protein L19 [K02884]
rplT (P0M04_21555): 50S ribosomal protein L20 [K02887]
rplU (P0M04_02745): 50S ribosomal protein L21 [K02888]
rplV (P0M04_07125): 50S ribosomal protein L22 [K02890]
rplW (P0M04_07140): 50S ribosomal protein L23 [K02892]
rplX (P0M04_07095): 50S ribosomal protein L24 [K02895]
P0M04_06825: 50S ribosomal protein L25/general stress protein Ctc [K02897]
rpmA (P0M04_02740): 50S ribosomal protein L27 [K02899]
rpmB (P0M04_14705): 50S ribosomal protein L28 [K02902]
rpmC (P0M04_07110): 50S ribosomal protein L29 [K02904]
rpmD (P0M04_07060): 50S ribosomal protein L30 [K02907]
P0M04_12155: type B 50S ribosomal protein L31 [K02909]
rpmF (P0M04_19140): 50S ribosomal protein L32 [K02911]
rpmG (P0M04_14700): 50S ribosomal protein L33 [K02913]
rpmH (P0M04_10420): 50S ribosomal protein L34 [K02914]
rpmI (P0M04_21550): 50S ribosomal protein L35 [K02916]
rpmJ (P0M04_07040): 50S ribosomal protein L36 [K02919]

The pathway described above: Ribosome - Telluria mixta
KEGG pathway tmj03010
Class: Genetic Information Processing > Translation
